L-lysine degradation via saccharopine pathway in Roseovarius pacificus

Class: Amino-acid degradation. Proteins placed by automatic annotation (unreviewed entries).

Sub-pathway: glutaryl-CoA from L-lysine
Step 6 of 6: dihydrolipoyllysine-residue succinyltransferase (EC 2.3.1.61). Genes: SAMN05444398_10472 (A0A1M7C1S2)
  N(6)-[(R)-dihydrolipoyl]-L-lysyl-[protein] + succinyl-CoA = N(6)-[(R)-S(8)-succinyldihydrolipoyl]-L-lysyl-[protein] + CoA [RHEA:15213]
